MapMan bin: Cell wall organisation > pectin > rhamnogalacturonan I
Species: Spirodela polyrhiza
Database: MapMan bin assignment (PLAZA 5.0)
Identifier: 21.3.2
Parent bin: Cell wall organisation > pectin
Child terms with annotated genes: Cell wall organisation > pectin > rhamnogalacturonan I > biosynthesis (7); Cell wall organisation > pectin > rhamnogalacturonan I > modification and degradation (14)

Cell wall organisation > pectin > rhamnogalacturonan I > biosynthesis (7):
- Spipo10G0038100
- Spipo12G0016000
- Spipo12G0041000
- Spipo2G0035700
- Spipo3G0013000
- Spipo5G0045900
- Spipo5G0046400

Cell wall organisation > pectin > rhamnogalacturonan I > modification and degradation (14):
Spipo3G0025900, Spipo15G0009500, Spipo14G0010400, Spipo16G0056700, Spipo6G0006800, Spipo22G0017900, Spipo21G0023900, Spipo8G0036300, Spipo7G0040700, Spipo18G0017400, Spipo26G0030000, Spipo2G0126000, Spipo15G0004100, Spipo3G0020200
